AMP biosynthesis via de novo pathway in Catharus ustulatus

Class: Purine metabolism. Proteins placed by automatic annotation (unreviewed entries).

Sub-pathway: AMP from IMP
Step 1 of 2: adenylosuccinate synthase (EC 6.3.4.4). Genes: ADSS (A0A8C3V2G0), ADSS2 (A0A8C3V305), ADSSL1 (A0A8C3V982)
  IMP + L-aspartate + GTP = N(6)-(1,2-dicarboxyethyl)-AMP + GDP + phosphate + 2 H(+) [RHEA:15753]
Step 2 of 2: adenylosuccinate lyase (EC 4.3.2.2). Genes: ADSL (A0A8C3U6Y7)
  (2S)-2-[5-amino-1-(5-phospho-beta-D-ribosyl)imidazole-4-carboxamido]succinate = 5-amino-1-(5-phospho-beta-D-ribosyl)imidazole-4-carboxamide + fumarate [RHEA:23920]
  N(6)-(1,2-dicarboxyethyl)-AMP = fumarate + AMP [RHEA:16853]
